One subsystem of AGORA2 Lachnospiraceae nov ERR2230148, a genome-scale metabolic model of Lachnospiraceae nov ERR2230148, version 2.01: 7 reactions and 7 genes.
Reactions are grouped by the subsystem they have in other AGORA2 strains.

1. N-acetylglutamate synthase, EC 2.3.1.1
   Acetyl-CoA + L-glutamate → N-acetyl-L-glutamate(2-) + CoA + H+  (cytoplasm)
   Genes: ERR2230148.contigs.RAST.CDS.1701

2. Acetylornithine deacetylase, reversible, EC 3.5.1.14, 3.5.1.16
   N(2)-acetyl-L-ornithine + H2O ⇌ Acetate + Ornithine  (cytoplasm)
   Genes: ERR2230148.contigs.RAST.CDS.1208 or ERR2230148.contigs.RAST.CDS.1210

3. ornithine carbamoyltransferase, EC 2.1.3.3
   Carbamoyl phosphate + Ornithine ⇌ L-citrulline + H+ + phosphate  (cytoplasm)
   Genes: ERR2230148.contigs.RAST.CDS.1698

4. Ornithine Decarboxylase, EC 4.1.1.17
   H+ + Ornithine → CO2 + Putrescine  (cytoplasm)
   Genes: ERR2230148.contigs.RAST.CDS.544

5. Spermidine Synthase, EC 2.5.1.16
   S-Adenosylmethioninamine + Putrescine → 5-Methylthioadenosine + H+ + Spermidine  (cytoplasm)
   Genes: ERR2230148.contigs.RAST.CDS.1730

6. N-acetyl-g-glutamyl-phosphate reductase, EC 1.2.1.38
   2-acetamido-5-oxopentanoate + NADP+ + phosphate ⇌ N-acetyl-L-gamma-glutamyl phosphate(3-) + H+ + NADPH  (cytoplasm)
   Genes: ERR2230148.contigs.RAST.CDS.1703

7. L-Glutamate 5-Semialdehyde Dehydratase (Spontaneous)
   L-Glutamate 5-semialdehyde → 1-Pyrroline-5-carboxylate + H2O + H+  (cytoplasm)

Genes: ERR2230148.contigs.RAST.CDS.1701, ERR2230148.contigs.RAST.CDS.1208, ERR2230148.contigs.RAST.CDS.1210, ERR2230148.contigs.RAST.CDS.1703, ERR2230148.contigs.RAST.CDS.1698, ERR2230148.contigs.RAST.CDS.544, ERR2230148.contigs.RAST.CDS.1730

Subsystem: Urea cycle